# maker-scaffold10979-augustus-gene-0.4 targets (part 1 of 2)

Organism: Castanea mollissima
Source: PlantRegMap

Genes with the motif in their promoter (2107):
g22123, g56451, g49728, g25821, g38516, g14130, g58681, maker-scaffold00327-snap-gene-0.43, maker-scaffold00110-snap-gene-0.43, g2273, g52939, g21081, g29505, g32273, g6291, g53019, maker-scaffold00545-snap-gene-1.19, g12704, augustus_masked-scaffold05134-abinit-gene-0.4, g74381, maker-scaffold00029-augustus-gene-0.30, g36709, g70658, g66234, g76059,
augustus_masked-scaffold00107-abinit-gene-0.16, g65299, g9350, augustus_masked-scaffold03083-abinit-gene-0.13, g10902, g42393, g72043, g36389, augustus_masked-scaffold00444-abinit-gene-1.1, maker-scaffold34989-augustus-gene-0.0, g1970, g27482, maker-scaffold00324-augustus-gene-0.38, g26681, g14758, g23216, augustus_masked-scaffold07291-abinit-gene-0.4, g5119, g51820, maker-scaffold07830-snap-gene-0.15, g56483, g56285, maker-scaffold05481-augustus-gene-0.11, g710, g17835,
g9394, g58235, g73465, g70651, g63802, maker-scaffold07132-augustus-gene-0.18, g14654, maker-scaffold06284-augustus-gene-0.12, g37227, g45421, g71617, g77963, maker-scaffold38057-augustus-gene-0.3, g69294, g14440, g64344, g33398, augustus_masked-scaffold10363-abinit-gene-0.1, g1287, maker-scaffold15262-snap-gene-0.13, augustus_masked-scaffold03346-abinit-gene-0.7, g19772, g5931, augustus_masked-scaffold00338-abinit-gene-0.6, augustus_masked-scaffold01179-abinit-gene-0.18,
g25251, g45065, augustus_masked-scaffold38861-abinit-gene-0.1, augustus_masked-scaffold10085-abinit-gene-0.6, maker-scaffold12284-snap-gene-0.9, g36142, g61026, g39794, g20097, maker-scaffold04077-snap-gene-0.7, g7414, maker-scaffold08774-snap-gene-0.6, g31614, g38120, g33174, maker-scaffold07573-augustus-gene-0.13, g43191, g6273, g16729, g2378, g51764, g62389, g36376, g40905, g78140,
g8885, snap_masked-scaffold01247-abinit-gene-0.31, maker-scaffold09654-snap-gene-0.20, maker-scaffold02675-snap-gene-0.17, g47801, g70652, g45761, maker-scaffold07213-augustus-gene-0.3, g37521, augustus_masked-scaffold03536-abinit-gene-0.1, g25531, snap_masked-scaffold09039-abinit-gene-0.8, g78958, maker-scaffold01189-augustus-gene-0.31, g24769, g64037, augustus_masked-scaffold06055-abinit-gene-0.5, g19357, maker-scaffold00890-augustus-gene-0.32, g15562, g52373, g8784, maker-scaffold01207-augustus-gene-0.36, g42980, g22308,
augustus_masked-scaffold00315-abinit-gene-1.6, g29755, g21665, g63195, snap_masked-scaffold00205-abinit-gene-1.17, g23021, augustus_masked-scaffold01123-abinit-gene-0.9, maker-scaffold06103-snap-gene-0.13, g20549, maker-scaffold05232-augustus-gene-0.15, g42186, g22967, maker-scaffold00190-snap-gene-1.24, augustus_masked-scaffold04987-abinit-gene-0.1, g69848, maker-scaffold20003-snap-gene-0.5, g25819, g64832, g67477, g65900, g14047, maker-scaffold03037-augustus-gene-0.30, augustus_masked-scaffold02445-abinit-gene-0.4, g21568, g56009,
maker-scaffold00154-augustus-gene-1.28, g34201, g47807, maker-scaffold09056-augustus-gene-0.9, g29085, g43570, augustus_masked-scaffold11798-abinit-gene-0.1, augustus_masked-scaffold03334-abinit-gene-0.8, maker-scaffold09125-augustus-gene-0.12, g7457, g273, g43270, g78600, g33686, g53346, snap_masked-scaffold10547-abinit-gene-0.3, g45060, g56714, snap_masked-scaffold27745-abinit-gene-0.3, g66771, g64848, augustus_masked-scaffold06655-abinit-gene-0.0, g59270, augustus_masked-scaffold11350-abinit-gene-0.2, g7418,
augustus_masked-scaffold10363-abinit-gene-0.0, g27221, g11428, maker-scaffold00618-snap-gene-0.45, g58002, g21985, g48068, g11189, g17011, maker-scaffold01036-augustus-gene-0.37, g36278, maker-scaffold14635-snap-gene-0.2, g61761, g36212, g42879, snap_masked-scaffold15635-abinit-gene-0.3, maker-scaffold06916-snap-gene-0.19, g25338, maker-scaffold04581-snap-gene-0.12, maker-scaffold07559-snap-gene-0.17, g22922, maker-scaffold02212-augustus-gene-0.22, maker-scaffold00451-augustus-gene-0.25, g16165, augustus_masked-scaffold23039-abinit-gene-0.0,
g46056, g6511, g44757, g16607, maker-scaffold31963-snap-gene-0.3, g20053, maker-scaffold02411-augustus-gene-0.12, snap_masked-scaffold00861-abinit-gene-0.14, augustus_masked-scaffold00190-abinit-gene-1.0, g67981, g67958, g52013, g78584, g30921, g72667, g56389, augustus_masked-scaffold00821-abinit-gene-0.2, g5706, g4758, g14640, g24750, maker-scaffold00786-snap-gene-0.56, maker-scaffold25421-snap-gene-0.3, g8872, g54704,
g78709, g45198, g53543, g38095, maker-scaffold14426-augustus-gene-0.5, g8798, g78206, g24314, maker-scaffold00354-snap-gene-0.42, g50999, g33137, g42015, maker-scaffold04523-augustus-gene-0.18, g5685, g22103, g44913, g36414, g47800, maker-scaffold20091-augustus-gene-0.4, g16207, snap_masked-scaffold03047-abinit-gene-0.10, g35109, g55498, snap_masked-scaffold21064-abinit-gene-0.0, maker-scaffold01324-augustus-gene-0.44,
g41043, g78904, g63765, maker-scaffold02402-snap-gene-0.21, g51818, g61186, g33259, g36581, maker-scaffold13720-snap-gene-0.3, maker-scaffold03813-augustus-gene-0.19, g40453, g62849, snap_masked-scaffold01669-abinit-gene-0.14, g13959, maker-scaffold05007-augustus-gene-0.17, g41947, g34846, augustus_masked-scaffold20038-abinit-gene-0.0, g59399, maker-scaffold00021-augustus-gene-0.52, maker-scaffold02939-snap-gene-0.18, augustus_masked-scaffold00206-abinit-gene-0.16, g52399, g26793, g44386,
g36715, g28864, g23279, g48301, g32553, augustus_masked-scaffold07856-abinit-gene-0.2, g14385, maker-scaffold00833-augustus-gene-0.45, g14405, g67219, g49371, g1784, g51274, maker-scaffold07079-snap-gene-0.28, maker-scaffold04764-augustus-gene-0.14, g59634, g26536, maker-scaffold01531-augustus-gene-0.30, g1167, g65209, g4828, g31895, g39405, g15047, g50768,
maker-scaffold08115-snap-gene-0.14, g54118, g58467, maker-scaffold07485-snap-gene-0.11, snap_masked-scaffold16014-abinit-gene-0.2, augustus_masked-scaffold10851-abinit-gene-0.3, g7779, g6133, maker-scaffold02492-augustus-gene-0.23, g52729, g66615, g72098, g54542, g1759, g11796, maker-scaffold00381-augustus-gene-0.35, g3398, g50901, maker-scaffold02602-snap-gene-0.18, g57783, maker-scaffold07067-augustus-gene-0.6, g30670, maker-scaffold00695-augustus-gene-0.32, g57503, g39355,
g33335, augustus_masked-scaffold01982-abinit-gene-0.1, g443, g32680, g46465, g48390, g8282, g7317, maker-scaffold04298-augustus-gene-0.15, g19784, g36045, g5672, g15175, g60800, g15469, g42944, maker-scaffold10273-snap-gene-0.8, g11523, augustus_masked-scaffold01528-abinit-gene-0.7, augustus_masked-scaffold19442-abinit-gene-0.0, g17556, g70090, augustus_masked-scaffold10604-abinit-gene-0.1, g54327, maker-scaffold01334-snap-gene-0.33,
g62985, maker-scaffold02322-snap-gene-0.50, maker-scaffold00873-snap-gene-0.38, maker-scaffold08428-snap-gene-0.16, maker-scaffold21132-augustus-gene-0.2, g3419, maker-scaffold01228-snap-gene-0.69, g7747, g11577, g71058, augustus_masked-scaffold24734-abinit-gene-0.0, augustus_masked-scaffold08224-abinit-gene-0.2, maker-scaffold04746-snap-gene-0.20, g65100, maker-scaffold00011-augustus-gene-0.27, g30350, g66255, augustus_masked-scaffold06017-abinit-gene-0.5, g6119, g24381, maker-scaffold28754-snap-gene-0.3, maker-scaffold01990-augustus-gene-0.20, g41505, g46711, maker-scaffold00173-augustus-gene-0.38,
g38110, g66944, g63040, g25140, g27049, maker-scaffold09055-augustus-gene-0.12, g3870, g43226, g8195, g70181, g18338, maker-scaffold29388-augustus-gene-0.4, g37646, g34394, maker-scaffold00574-augustus-gene-0.29, g68096, g32506, g23696, snap_masked-scaffold00836-abinit-gene-0.20, g3072, g19447, g34068, g31616, g76986, g41929,
maker-scaffold16049-augustus-gene-0.9, maker-scaffold10692-snap-gene-0.12, augustus_masked-scaffold11712-abinit-gene-0.1, g37740, g48466, g24220, g56872, snap_masked-scaffold16641-abinit-gene-0.3, g14675, g11841, g12320, g28484, g67476, snap_masked-scaffold10828-abinit-gene-0.7, augustus_masked-scaffold06441-abinit-gene-0.0, g33883, g44745, g65808, g71163, g13344, augustus_masked-scaffold00930-abinit-gene-0.12, augustus_masked-scaffold01772-abinit-gene-0.0, g15821, snap_masked-scaffold05924-abinit-gene-0.16, g75742,
maker-scaffold04070-augustus-gene-0.9, g37412, g40350, g46591, g67436, g62474, g65558, g13656, g3667, g12157, g33150, g43819, snap_masked-scaffold08584-abinit-gene-0.10, g53491, augustus_masked-scaffold14081-abinit-gene-0.3, maker-scaffold00918-augustus-gene-0.38, maker-scaffold03288-snap-gene-0.15, g4853, g25640, g29456, augustus_masked-scaffold22452-abinit-gene-0.0, g1190, augustus_masked-scaffold00423-abinit-gene-0.3, g13153, g77810,
g48318, g33881, g14368, g76033, maker-scaffold00572-augustus-gene-1.7, g63703, g42049, g26408, maker-scaffold13874-augustus-gene-0.2, maker-scaffold34350-snap-gene-0.0, g7070, g73592, augustus_masked-scaffold05209-abinit-gene-0.1, g5708, g51368, g30792, g61304, g50560, g51817, g51317, maker-scaffold01725-augustus-gene-0.29, g53120, maker-scaffold00346-snap-gene-0.52, g73813, g10614,
g1307, g25290, g29000, augustus_masked-scaffold03636-abinit-gene-0.6, g45159, maker-scaffold01029-snap-gene-0.37, g37504, maker-scaffold08323-augustus-gene-0.10, g69479, g4275, g70204, g8188, g16210, g40613, maker-scaffold08186-snap-gene-0.11, g2388, augustus_masked-scaffold27886-abinit-gene-0.1, maker-scaffold13586-augustus-gene-0.8, g6392, g73292, augustus_masked-scaffold00416-abinit-gene-0.4, g44082, g4595, g69192, g37952,
g20649, augustus_masked-scaffold02046-abinit-gene-0.6, g23473, g50763, maker-scaffold02877-snap-gene-0.21, g13533, maker-scaffold10008-snap-gene-0.9, g66875, g35774, g23666, maker-scaffold10644-augustus-gene-0.7, g60237, g9141, augustus_masked-scaffold01970-abinit-gene-0.11, maker-scaffold07830-snap-gene-0.14, g65055, g6647, g16148, g69077, maker-scaffold00073-snap-gene-1.46, g45039, maker-scaffold08037-augustus-gene-0.8, snap_masked-scaffold04915-abinit-gene-0.3, g79192, g74783,
maker-scaffold06421-snap-gene-0.11, maker-scaffold05918-augustus-gene-0.11, maker-scaffold09796-augustus-gene-0.6, g66473, g9130, snap_masked-scaffold02772-abinit-gene-0.12, g11104, g69671, g8036, maker-scaffold39972-augustus-gene-0.1, g13945, maker-scaffold01702-augustus-gene-0.39, g879, g6837, g36950, augustus_masked-scaffold03791-abinit-gene-0.2, g32563, maker-scaffold08278-augustus-gene-0.11, maker-scaffold04404-snap-gene-0.14, g65946, g3518, g55614, g72006, g78984, maker-scaffold02138-augustus-gene-0.32,
g56969, maker-scaffold05018-augustus-gene-0.21, g61157, maker-scaffold14048-augustus-gene-0.3, maker-scaffold00429-augustus-gene-1.16, g4576, g10093, g45321, g69571, g71364, g57894, g47907, maker-scaffold00021-snap-gene-0.54, g10860, g56088, snap_masked-scaffold10351-abinit-gene-0.7, g78783, g58196, g24979, g3957, g40140, maker-scaffold05969-snap-gene-0.12, augustus_masked-scaffold12081-abinit-gene-0.1, g29345, maker-scaffold04900-augustus-gene-0.34,
g1125, g56410, maker-scaffold01276-augustus-gene-0.31, g44707, g31514, g64598, g51126, g15759, g13902, g75349, g42685, snap_masked-scaffold11373-abinit-gene-0.2, augustus_masked-scaffold03105-abinit-gene-0.1, g38018, g55143, g24349, g45983, g22105, g32539, g30456, maker-scaffold04159-snap-gene-0.28, snap_masked-scaffold00470-abinit-gene-0.45, maker-scaffold17927-snap-gene-0.8, g32582, augustus_masked-scaffold06416-abinit-gene-0.3,
maker-scaffold00906-snap-gene-0.45, maker-scaffold06306-augustus-gene-0.11, g9348, g18748, g68413, g64961, g42350, augustus_masked-scaffold14309-abinit-gene-0.2, maker-scaffold00822-augustus-gene-0.47, g65354, g21910, maker-scaffold02119-snap-gene-0.34, g16280, g37617, g6101, augustus_masked-scaffold10083-abinit-gene-0.1, g58505, g41820, g50155, g21404, g14024, g57397, g15300, g5704, maker-scaffold02707-snap-gene-0.27,
g55268, maker-scaffold04445-snap-gene-0.15, g45652, augustus_masked-scaffold14026-abinit-gene-0.3, g24271, snap_masked-scaffold02268-abinit-gene-0.17, g26720, g28297, g18464, g53611, maker-scaffold19188-snap-gene-0.4, g35768, g21820, maker-scaffold08556-snap-gene-0.11, g42657, maker-scaffold05863-snap-gene-0.18, augustus_masked-scaffold12172-abinit-gene-0.0, g15629, g31987, g5920, maker-scaffold06942-snap-gene-0.13, g60602, maker-scaffold18271-snap-gene-0.7, g32452, g9453,
g32054, g10404, maker-scaffold03913-snap-gene-0.24, g24149, maker-scaffold05126-augustus-gene-0.11, g28748, g76245, g33323, maker-scaffold03209-augustus-gene-0.19, augustus_masked-scaffold22126-abinit-gene-0.0, g2442, g26235, maker-scaffold02355-snap-gene-0.15, g36018, g607, g9796, snap_masked-scaffold10471-abinit-gene-0.5, g50421, g62476, g18185, g5998, g29897, g3825, g12324, g68102,
g15064, g31706, g27800, g9112, g45445, g33687, g43847, g71496, g35287, maker-scaffold16308-augustus-gene-0.4, augustus_masked-scaffold00164-abinit-gene-0.0, g77080, g2810, g31557, g2097, g30527, g43799, g20587, g50583, g61106, g11544, g50802, g38096, g40165, g50298,
g33286, g65705, g64566, maker-scaffold00239-augustus-gene-0.37, g11028, g32768, g42240, g22710, g55074, g38692, maker-scaffold04076-augustus-gene-0.18, g39871, g9784, g11774, g40484, g45541, g28523, g11413, maker-scaffold13870-augustus-gene-0.7, g3242, g12656, g13552, g8835, maker-scaffold12823-augustus-gene-0.7, g27984,
g49968, g13903, maker-scaffold15186-snap-gene-0.7, maker-scaffold00833-snap-gene-0.48, g38026, g29854, augustus_masked-scaffold00370-abinit-gene-1.0, g41081, g71046, g5308, maker-scaffold00001-augustus-gene-0.20, g17447, g58777, g36112, g37612, g27730, maker-scaffold00273-snap-gene-0.25, g9272, g17124, g23841, g5948, g45374, g26151, g45199, g78703,
g16750, g39288, g65589, g35284, g21296, g31964, augustus_masked-scaffold16726-abinit-gene-0.1, g71335, maker-scaffold04988-snap-gene-0.23, g6360, maker-scaffold03926-augustus-gene-0.24, g48856, g48737, g48189, maker-scaffold03140-snap-gene-0.11, augustus_masked-scaffold35028-abinit-gene-0.1, g34147, maker-scaffold01298-augustus-gene-0.29, g12087, g21324, g8789, maker-scaffold00273-snap-gene-1.17, g73687, g23278, g12268,
g463, g34645, g526, g56390, g57080, maker-scaffold05997-snap-gene-0.15, g72869, maker-scaffold06995-augustus-gene-0.15, g50499, g78160, g66353, g37556, g7668, g41258, g3691, g13929, g22850, g3809, maker-scaffold03291-augustus-gene-0.17, g66982, g72912, g18266, g52148, g13275, g20717,
maker-scaffold00043-snap-gene-0.54, snap_masked-scaffold01160-abinit-gene-0.27, g71385, g43948, g9034, g1555, augustus_masked-scaffold01064-abinit-gene-0.1, g7710, g37050, g12066, g16176, g183, snap_masked-scaffold18730-abinit-gene-0.1, g56511, g48699, augustus_masked-scaffold01565-abinit-gene-0.8, g28246, g10373, g45145, g46087, g8095, augustus_masked-scaffold06268-abinit-gene-0.3, augustus_masked-scaffold05173-abinit-gene-0.4, g49798, g47911,
g70937, g29302, maker-scaffold35245-snap-gene-0.2, maker-scaffold09912-augustus-gene-0.6, g40027, maker-scaffold08739-augustus-gene-0.11, g34986, g49912, g11751, g68086, g60718, g18721, maker-scaffold11969-augustus-gene-0.7, augustus_masked-scaffold11451-abinit-gene-0.0, g40424, g60194, g38551, g50884, g56975, g46652, snap_masked-scaffold22914-abinit-gene-0.2, g2383, g44102, g57651, g42941,
g34080, g24332, g1437, maker-scaffold09125-augustus-gene-0.11, augustus_masked-scaffold03383-abinit-gene-0.4, g35993, g52926, g38709, g51261, g29284, g68121, g20141, augustus_masked-scaffold02022-abinit-gene-0.7, g73893, maker-scaffold01269-snap-gene-0.44, g1030, g72308, g577, augustus_masked-scaffold03069-abinit-gene-0.2, g73439, g75192, augustus_masked-scaffold15354-abinit-gene-0.1, maker-scaffold08928-snap-gene-0.7, maker-scaffold23598-snap-gene-0.5, g77101,
g66770, g15884, g60944, maker-scaffold01099-snap-gene-0.47, g5735, maker-scaffold20063-augustus-gene-0.3, g27653, g46346, augustus_masked-scaffold15867-abinit-gene-0.0, maker-scaffold00083-snap-gene-0.36, maker-scaffold10872-snap-gene-0.10, g64175, maker-scaffold04299-snap-gene-0.25, g8790, g42314, maker-scaffold07017-snap-gene-0.4, maker-scaffold02296-snap-gene-0.32, g68961, g38939, g20700, g12290, snap_masked-scaffold19398-abinit-gene-0.2, maker-scaffold14174-augustus-gene-0.4, g50056, g68537,
g60861, g74625, g55366, g34938, g22889, maker-scaffold01547-snap-gene-0.30, g42207, g15983, g47615, maker-scaffold00962-snap-gene-0.41, g3018, g54309, augustus_masked-scaffold06469-abinit-gene-0.2, maker-scaffold03845-augustus-gene-0.18, g2540, augustus_masked-scaffold10996-abinit-gene-0.1, g22083, g32667, g36432, g26234, maker-scaffold26819-snap-gene-0.6, g18543, snap_masked-scaffold19857-abinit-gene-0.1, g30447, g68566,
g29004, maker-scaffold02306-snap-gene-0.24, augustus_masked-scaffold02362-abinit-gene-0.3, g71425, maker-scaffold13309-augustus-gene-0.8, g51796, g44337, g31644, g24895, g30541, g44580, g2820, maker-scaffold00051-augustus-gene-0.23, maker-scaffold00806-snap-gene-0.57, g54016, maker-scaffold00580-snap-gene-0.33, g61375, g79012, maker-scaffold02346-augustus-gene-0.18, g31666, snap_masked-scaffold00587-abinit-gene-1.6, g30635, g15474, g17704, augustus_masked-scaffold05578-abinit-gene-0.6,
g55502, maker-scaffold10241-snap-gene-0.15, g67999, g41853, g37379, g1561, augustus_masked-scaffold05207-abinit-gene-0.0, g69382, g64211, g54519, g65706, g62418, g69194, g46931, g14982, g75516, maker-scaffold07150-snap-gene-0.5, maker-scaffold08593-snap-gene-0.14, snap_masked-scaffold01219-abinit-gene-0.11, g42857, g31117, g9506, g18433, g21146, augustus_masked-scaffold10417-abinit-gene-0.1,
g1724, g19607, g37290, g5897, g46935, g26155, g9195, g4061, maker-scaffold30208-snap-gene-0.3, maker-scaffold04829-augustus-gene-0.13, augustus_masked-scaffold02580-abinit-gene-0.9, g56927, g14470, g6100, g3759, g65004, maker-scaffold03116-snap-gene-0.23, g34141, g38036, g24701, maker-scaffold00479-snap-gene-0.43, g67935, g22261, g33731, g20098,
g24453, g11078, maker-scaffold04175-snap-gene-0.22, g27174, g12321, maker-scaffold05969-snap-gene-0.13, maker-scaffold16628-augustus-gene-0.11, g30078, augustus_masked-scaffold00763-abinit-gene-0.1, augustus_masked-scaffold10047-abinit-gene-0.0, g46464, g62835, g4374, g60456, g11119, g13960, g20658, g26552, g42108, g23125, g53317, g27603, g77793, g23976, g27339,
g49352, g5879, g60645, g24738, g29142, g1952, g12716, g12350, g28909, maker-scaffold09781-augustus-gene-0.13, g33153, g12612, g43697, g20322, g40102, g4166, augustus_masked-scaffold03265-abinit-gene-0.0, g37306, g45704, g78024, g21183, g74035, snap_masked-scaffold04125-abinit-gene-0.9, g4045, augustus_masked-scaffold13469-abinit-gene-0.1
